quercetin gentiotetraside biosynthesis

Organism: Zea mays M37W
Source: MaizeGDB_E2P2_M37W E2P2 pathway table (computationally predicted pathway/genome database)

Identifier: PWY-7137
Pathway class: Flavonol Biosynthesis
Linked pathways: quercetin -> flavonol biosynthesis
Expected taxonomic range: Magnoliopsida
Expected taxonomic range: Magnoliopsida
References: PMID 11130659, 20921162, 17935117, 19075837, 16137727, 12946402, 10973093, 14644434, 15842621, 19561332, 17940060

Summary (from the reference record of this pathway):
Flavonoids belong to one of the best studied secondary metabolite classes because of the important roles they play in a plants life and the beneficiary effects they have on human health. The functions of the widely-distributed flavonoids are variegated and often distinct from each other within the plant kingdom reaching from pigmentation, pollinator attraction and UV screen to acting as signaling molecules between species, regulatory and hormonal functions and defense [PMID 11130659] [PMID 20921162]. Flavonoids exhibit antioxidant, antiallergenic, anti-inflammatory, anti-cancer and neuropharmacological activities [PMID 17935117] [PMID 19075837] which have been extensively exploited for long-term health benefits in humans. The vast structural diversity of flavonoids (~9000 compounds) can be attributed to modifications of the flavonoid core skeleton by e.g. glycolysation, acylation, methylation, prenylation and hydroxylation [PMID 16137727] [PMID 12946402]. Glycosylation not only contributes to the variety and complexity of flavonoids but also enhances their water solubility and consequently improves their chemical stability, metabolic availability and bioactivity [PMID 10973093]. Glycosyltransferases which attach additional sugar groups to existing sugar moieties of glucosides are less frequently reported in the literature despite the fact that the resulting compounds have been shown to further increase water solubility [PMID 14644434] and participate in the modification of physiological traits like color [PMID 15842621] and taste (see naringenin glycoside biosynthesis). The formation of quercetin gentiotetroside is based on the catalytic activity of a flavonol 1,6-glucosyltransferase which sequentially elongates the glucosidic side-chain of quercetin-3-glucoside by 1,6-addition of β-D-glucose to the respective terminal β-D-glucose of the growing gentioside (this pathway), (+)-sesaminol 2-O-β-D-glucoside (see sesaminol glucoside biosynthesis) and curcumin monoglucoside (see curcumin glucoside biosynthesis). The flavonol 1,6-glucosyltransferase (UGT3) did not express activity towards aglycones but accepted other monoglucosylated flavonols such as myricetin 3-O-glucoside and kaempferol-3-glucoside, the flavone glucosides apigenin 7-O-β-D-glucoside and luteolin 7-O-glucoside and the flavanone glucoside genistin forming the corresponding gentiobiosides with varying catalytic efficiency [PMID 19561332] [PMID 17940060]. However, phenolic gentiosides have not yet been identified in Catharanthus roseus and the in vivo activity of UGT3 remains to be shown.

Reactions in order:
1. quercetin + UDP-α-D-glucose => UDP + quercetin-3-O-β-D-glucoside + H+ (EC 2.4.1.91; RXN1F-462)
   enzyme: flavonol 3-O-glucosyltransferase, encoded by Zm00032ab060040, Zm00032ab060070, Zm00032ab060080, Zm00032ab070820, Zm00032ab073830, Zm00032ab079480, Zm00032ab101480, Zm00032ab102060, Zm00032ab111920, Zm00032ab111930, Zm00032ab181080, Zm00032ab205970, Zm00032ab248790, Zm00032ab254070, Zm00032ab256370, Zm00032ab317030, Zm00032ab347580, Zm00032ab402500, Zm00032ab402540, Zm00032ab452110, Zm00032ab452550
2. quercetin-3-O-β-D-glucoside + UDP-α-D-glucose => quercetin-3-gentiobioside + UDP (EC 2.4.1; RXN-13797)
   no enzyme is linked to this step in the database
3. UDP-α-D-glucose + quercetin-3-gentiobioside => quercetin-3-gentiotrioside + UDP + H+ (EC 2.4.1.-; RXN-13798)
   no enzyme is linked to this step in the database
4. UDP-α-D-glucose + quercetin-3-gentiotrioside => quercetin-3-gentiotetraside + UDP + H+ (EC 2.4.1.-; RXN-13799)
   no enzyme is linked to this step in the database

Genes (21): Zm00032ab060040, Zm00032ab060070, Zm00032ab060080, Zm00032ab070820, Zm00032ab073830, Zm00032ab079480, Zm00032ab101480, Zm00032ab102060, Zm00032ab111920, Zm00032ab111930, Zm00032ab181080, Zm00032ab205970, Zm00032ab248790, Zm00032ab254070, Zm00032ab256370, Zm00032ab317030, Zm00032ab347580, Zm00032ab402500, Zm00032ab402540, Zm00032ab452110, Zm00032ab452550
